Glycerophospholipid metabolism in Neisseria arctica

Class: Membrane lipid metabolism. Proteins placed by automatic annotation (unreviewed entries).

Member: glycerol-3-phosphate dehydrogenase [NAD(P)(+)] (EC 1.1.1.94); glycerol-3-phosphate dehydrogenase (NAD(+)) (EC 1.1.1.8). Genes: gpsA (PL75_00290, A0A0J1C6H9)
  sn-glycerol 3-phosphate + NAD(+) = dihydroxyacetone phosphate + NADH + H(+) [RHEA:11092]
  sn-glycerol 3-phosphate + NADP(+) = dihydroxyacetone phosphate + NADPH + H(+) [RHEA:11096]
